Organism: Vanilla planifolia
Source: MapMan bin assignment (PLAZA 5.0)

Component GatA (1):
HPP92_002350

Component GatB (1):
HPP92_005111

Component GatC (1):
HPP92_013944

MapMan bin: Protein biosynthesis > aminoacyl-tRNA synthetase activities > glutamyl-tRNA-dependent amidotransferase complex
Identifier: 17.2.8
Parent bin: Protein biosynthesis > aminoacyl-tRNA synthetase activities
Child terms with annotated genes: Protein biosynthesis > aminoacyl-tRNA synthetase activities > glutamyl-tRNA-dependent amidotransferase complex > component GatA (1); Protein biosynthesis > aminoacyl-tRNA synthetase activities > glutamyl-tRNA-dependent amidotransferase complex > component GatB (1); Protein biosynthesis > aminoacyl-tRNA synthetase activities > glutamyl-tRNA-dependent amidotransferase complex > component GatC (1)
